Organism: Drosophila melanogaster

Inferred computationally, by protein orthology, from the curated human pathway; names of forms and residue numbers follow that pathway's proteins.

Steps (the source gives no order):

(1) N4BP1 binds IKBKG
Reaction: Homologues of N4BP1 + IKBKG (key) → IKBKG:N4BP1
Compartment: cytosol
Negative regulators: active caspase-8
Where:
  Homologues of N4BP1 = any of Regnase-1, N4BP1 (CG42360)
  IKBKG:N4BP1 = complex of Homologues of N4BP1, IKBKG (key)
  active caspase-8 = complex of 2 Caspase-8 dimer
  Caspase-8 dimer = complex of Homologues of CASP8(385-479), Homologues of CASP8(217-374)
  Homologues of CASP8(385-479) = any of Drice(385-479), Dcp-1, Damm(385-479), Strica(385-479), Decay(385-479)
  Homologues of CASP8(217-374) = any of Drice(217-374), Dcp-1, Damm(217-374), Strica(217-374), Decay(217-374)
Evidence (PubMed): 32971525, 33654074

(2) CASP8 cleaves N4BP1 at D424, D490
Reaction: 2 Homologues of N4BP1 → cleaved N4BP1
Compartment: cytosol
Catalysed by: active caspase-8, cysteine-type peptidase activity (EC 3.4)
Where:
  cleaved N4BP1 = any of Homologues of N4BP1(1-424), Homologues of N4BP1(1-490)
  Homologues of N4BP1(1-424) = any of Regnase-1, CG13588 (CG42360)(1-424)
  Homologues of N4BP1(1-490) = any of Regnase-1, CG13588 (CG42360)(1-490)
Evidence (PubMed): 32971525, 33654074

(3) USP18 binds IKBKG within IKK complex
Reaction: puf(1-372) + CHUK:IKBKB:IKBKG → CHUK:IKBKB:IKBKG:USP18
Compartment: cytosol
Where:
  CHUK:IKBKB:IKBKG = complex of CHUK (IKKbeta), IKBKB (IKKbeta), IKBKG (key)
  CHUK:IKBKB:IKBKG:USP18 = complex of puf(1-372), CHUK:IKBKB:IKBKG
Evidence (PubMed): 23825189, 26240016

Members (10): CG42360, Damm, Dcp-1, Decay, Drice, IKKbeta, Regnase-1, Strica, key, puf

Name of the pathway: Regulation of NF-kappa B signaling
Reactome R-DME-9758274

Part of: TAK1-dependent IKK and NF-kappa-B activation

Evidence (PubMed): 24611065, 30778349, 29158945, 20300203, 22586649, 21094161, 34434197, 34977871, 32958760, 9865693, 31024544, 34269817